Nucleotide Salvage Pathway in Bacillus kribbensis DSM 17871
Subsystem of EMBL GEMs Bacillus kribbensis DSM 17871, a genome-scale metabolic model of Bacillus kribbensis DSM 17871. It holds 88 reactions and 65 genes.
The model file names no subsystems; reactions are grouped by the subsystem or pathway that their identifiers have in BiGG, VMH, KEGG or MetaCyc, so a group may be only a fragment of its pathway.

reaction | equation | compartment | EC | gene rule | PMID
ADK1: Adenylate kinase | AMP + ATP <=> 2 ADP | cytosol | 2.7.4.3 | WP_026693342.1 | -
ADNCYC: Adenylate cyclase | ATP => CAMP + Diphosphate | cytosol | 4.6.1.1 | WP_026693979.1 | -
PDE1: 3',5'-cyclic-nucleotide phosphodiesterase | CAMP + H2O => AMP + H+ | cytosol | 3.1.4.53 | WP_026692025.1 or WP_026695226.1 or WP_081415940.1 | -
ATPHs: ATP amine hydrolysis (spontaneous) | ATP + H+ + H2O => ITP + Ammonium | cytosol | 3.5.4.18 | none (spontaneous) | -
NTP10: Nucleoside-triphosphatase (ITP) | H2O + ITP => H+ + IDP + Phosphate | cytosol | 3.6.1.5 | WP_026692077.1 or WP_035322567.1 | -
NTPP9: Nucleoside triphosphate pyrophosphorylase (itp) | H2O + ITP => H+ + IMP + Diphosphate | cytosol | 3.6.1.8 | WP_026693213.1 | -
CYTK1: Cytidylate kinase (CMP) | ATP + CMP <=> ADP + CDP | cytosol | 2.7.4.25 | WP_026694804.1 | -
NDPK3: Nucleoside-diphosphate kinase (ATP:CDP) | ATP + CDP <=> ADP + CTP | cytosol | 2.7.4.6 | WP_026694822.1 | -
NTP5: Nucleoside-triphosphatase (CTP) | CTP + H2O => CDP + H+ + Phosphate | cytosol | 3.6.1.5 | WP_026692077.1 | -
RNDR3: Ribonucleoside-diphosphate reductase (CDP) | CDP + Reduced thioredoxin => DCDP + H2O + Oxidized thioredoxin | cytosol | 1.17.4.1 | WP_026693024.1 or WP_081415807.1 or (WP_026692960.1 and WP_051348484.1) | -
CYTK2: Cytidylate kinase (dCMP) | ATP + DCMP <=> ADP + DCDP | cytosol | 2.7.4.25 | WP_026694804.1 | -
NDPK7: Nucleoside-diphosphate kinase (ATP:dCDP) | ATP + DCDP <=> ADP + DCTP | cytosol | 2.7.4.6 | WP_026694822.1 | -
NTPP3: Nucleoside triphosphate pyrophosphorylase (dctp) | DCTP + H2O => DCMP + H+ + Diphosphate | cytosol | 3.6.1.65 | WP_026693213.1 or WP_026694496.1 or WP_026695372.1 | -
NTD3: 5'-nucleotidase (dCMP) | DCMP + H2O => Deoxycytidine + Phosphate | cytosol | 3.1.3.89 | WP_035323098.1 | -
DCYTD: Deoxycytidine deaminase | Deoxycytidine + H+ + H2O => Deoxyuridine + Ammonium | cytosol | 3.5.4.5 | WP_026692861.1 or WP_026694523.1 | -
DURIK1: Deoxyuridine kinase (ATP:Deoxyuridine) | ATP + Deoxyuridine => ADP + DUMP + H+ | cytosol | 2.7.1.21 | WP_051348817.1 | -
NTD1: 5'-nucleotidase (dUMP) | DUMP + H2O => Deoxyuridine + Phosphate | cytosol | 3.1.3.89 | WP_026695834.1 or WP_035323098.1 | -
DURIPP: Deoxyuridine phosphorylase | Deoxyuridine + Phosphate <=> 2-Deoxy-D-ribose 1-phosphate + Uracil | cytosol | 2.4.2.4 | WP_026694757.1 | -
PUNP2: Purine-nucleoside phosphorylase (Deoxyadenosine) | Deoxyadenosine + Phosphate <=> 2-Deoxy-D-ribose 1-phosphate + Adenine | cytosol | 2.4.2.1 | WP_026694756.1 or WP_026694928.1 | -
PUNP4: Purine-nucleoside phosphorylase (Deoxyguanosine) | Deoxyguanosine + Phosphate <=> 2-Deoxy-D-ribose 1-phosphate + Guanine | cytosol | 2.4.2.4 | WP_026694756.1 or WP_026694928.1 | -
PUNP6: Purine-nucleoside phosphorylase (Deoxyinosine) | Deoxyinosine + Phosphate <=> 2-Deoxy-D-ribose 1-phosphate + Hypoxanthine | cytosol | 2.4.2.4 | WP_026694756.1 or WP_026694928.1 | -
TMDPP: Thymidine phosphorylase | Phosphate + Thymidine <=> 2-Deoxy-D-ribose 1-phosphate + Thymine | cytosol | 2.4.2.4 | WP_026694757.1 | -
HXAND: Hypoxanthine dehydrogenase | H2O + Hypoxanthine + NAD+ => H+ + NADH + Xanthine | cytosol | 1.17.1.4 | WP_026695741.1 or WP_026695743.1 or WP_026695744.1 or WP_051348793.1 or WP_051348806.1 or (WP_026691824.1 and WP_026694015.1 and WP_026694016.1) | -
PUNP7: Purine-nucleoside phosphorylase (Xanthosine) | Phosphate + Xanthosine <=> Alpha-D-Ribose 1-phosphate + Xanthine | cytosol | 2.4.2.1 | WP_026694756.1 or WP_026694928.1 | -
PUNP1: Purine-nucleoside phosphorylase (Adenosine) | Adenosine + Phosphate <=> Adenine + Alpha-D-Ribose 1-phosphate | cytosol | 2.4.2.1 | WP_026694756.1 or WP_026694928.1 | -
ADD: Adenine deaminase | Adenine + H+ + H2O => Hypoxanthine + Ammonium | cytosol | 3.5.4.2 | WP_026695290.1 or WP_035321712.1 | -
HXPRT: Hypoxanthine phosphoribosyltransferase (Hypoxanthine) | Hypoxanthine + 5-Phospho-alpha-D-ribose 1-diphosphate => IMP + Diphosphate | cytosol | 2.4.2.8 | WP_026693203.1 | -
PUNP5: Purine-nucleoside phosphorylase (Inosine) | Inosine + Phosphate <=> Hypoxanthine + Alpha-D-Ribose 1-phosphate | cytosol | 2.4.2.15 | WP_026694756.1 or WP_026694928.1 | -
PUNP3: Purine-nucleoside phosphorylase (Guanosine) | Guanosine + Phosphate <=> Guanine + Alpha-D-Ribose 1-phosphate | cytosol | 2.4.2.15 | WP_026694756.1 or WP_026694928.1 | -
GUAD: Guanine deaminase | Guanine + H+ + H2O => Ammonium + Xanthine | cytosol | 3.5.4.3 | WP_026695556.1 | -
XAND: Xanthine dehydrogenase | H2O + NAD+ + Xanthine => H+ + NADH + Urate | cytosol | 1.17.1.4 | WP_026695741.1 or WP_026695743.1 or WP_026695744.1 or WP_051348793.1 or WP_051348806.1 or (WP_026691824.1 and WP_026694015.1 and WP_026694016.1) | -
XPPT: Xanthine phosphoribosyltransferase | 5-Phospho-alpha-D-ribose 1-diphosphate + Xanthine => Diphosphate + Xanthosine 5'-phosphate | cytosol | 2.4.2.8 | WP_026693224.1 or WP_026694871.1 | -
NTD10: 5'-nucleotidase (XMP) | H2O + Xanthosine 5'-phosphate => Phosphate + Xanthosine | cytosol | 3.1.3.5 | WP_035323098.1 | -
GUAPRT: Guanine phosphoribosyltransferase | Guanine + 5-Phospho-alpha-D-ribose 1-diphosphate => GMP + Diphosphate | cytosol | 2.4.2.8 | WP_026693203.1 or WP_026693806.1 | -
GK1: Guanylate kinase (GMP:ATP) | ATP + GMP <=> ADP + GDP | cytosol | 2.7.4.8 | WP_026692087.1 | -
NTD9: 5'-nucleotidase (GMP) | GMP + H2O => Guanosine + Phosphate | cytosol | 3.1.3.5 | WP_035323098.1 | -
PYNP2r: Pyrimidine-nucleoside phosphorylase (uracil) | Phosphate + Uridine <=> Alpha-D-Ribose 1-phosphate + Uracil | cytosol | 2.4.2.3 | WP_026694757.1 | -
UPPRT: Uracil phosphoribosyltransferase | 5-Phospho-alpha-D-ribose 1-diphosphate + Uracil => Diphosphate + UMP | cytosol | 2.4.2.9 | WP_026692100.1 or WP_026695992.1 | -
NTD2: 5'-nucleotidase (UMP) | H2O + UMP => Phosphate + Uridine | cytosol | 3.1.3.5 | WP_026695834.1 or WP_035323098.1 | -
URIK1: Uridine kinase  ATPUridine | ATP + Uridine => ADP + H+ + UMP | cytosol | 2.7.1.48 | WP_026693110.1 or WP_026693829.1 | -
UMPK: UMP kinase | ATP + UMP <=> ADP + UDP | cytosol | 2.7.4.4 | WP_026692461.1 or WP_026694804.1 | -
URIK2: Uridine kinase (GTP:Uridine) | GTP + Uridine => GDP + H+ + UMP | cytosol | 2.7.1.48 | WP_026693110.1 or WP_026693829.1 | -
ADPT: Adenine phosphoribosyltransferase | Adenine + 5-Phospho-alpha-D-ribose 1-diphosphate => AMP + Diphosphate | cytosol | 2.4.2.8 | WP_026693806.1 | -
TMDS: Thymidylate synthase | DUMP + 5,10-Methylenetetrahydrofolate => 7,8-Dihydrofolate + DTMP | cytosol | 2.1.1.45 | WP_026694906.1 | -
DTMPK: DTMP kinase | ATP + DTMP <=> ADP + DTDP | cytosol | 2.7.4.9 | WP_026693243.1 | -
NDPK4: Nucleoside-diphosphate kinase (ATP:dTDP) | ATP + DTDP <=> ADP + DTTP | cytosol | 2.7.4.6 | WP_026694822.1 | -
NTPP7: Nucleoside triphosphate pyrophosphorylase (dttp) | DTTP + H2O => DTMP + H+ + Diphosphate | cytosol | 3.6.1.19 | WP_026693213.1 | -
NTD5: 5'-nucleotidase (dTMP) | DTMP + H2O => Phosphate + Thymidine | cytosol | 3.1.3.89 | WP_026695834.1 or WP_035323098.1 | -
TMDK1: Thymidine kinase (ATP:thymidine) | ATP + Thymidine => ADP + DTMP + H+ | cytosol | 2.7.1.21 | WP_051348817.1 | -
URIDK2r: Uridylate kinase (dUMP) | ATP + DUMP <=> ADP + DUDP | cytosol | 2.7.4.9 | WP_026692461.1 or WP_026693243.1 or WP_026694804.1 | -
NDPK6: Nucleoside-diphosphate kinase (ATP:dUDP) | ATP + DUDP <=> ADP + DUTP | cytosol | 2.7.4.6 | WP_026694822.1 | -
NTPP4: Nucleoside triphosphate pyrophosphorylase (ctp) | CTP + H2O => CMP + H+ + Diphosphate | cytosol | 3.6.1.8 | WP_026693213.1 or WP_026694496.1 or WP_026695372.1 | -
DGUNC: Diguanylate cyclase | 2 GTP => 2 Diphosphate + Cyclic diguanosine monophosphate | cytosol | - | WP_026691831.1 or WP_026693006.1 or WP_026694397.1 or WP_026694609.1 or WP_026696070.1 or WP_051348686.1 or WP_051348726.1 or WP_081415841.1 or WP_081415866.1 | -
GTPH1: GTP diphosphohydrolase | GTP + 2 H2O => GMP + 2 H+ + 2 Phosphate | cytosol | 3.6.1.5 | WP_035321809.1 | -
GTPHs: GTP amine hydrolysis (spontaneous) | GTP + H+ + H2O => Ammonium + XTP | cytosol | - | none (spontaneous) | -
NTPP11: Nucleoside triphosphate pyrophosphorylase (xtp) | H2O + XTP => H+ + Diphosphate + Xanthosine 5'-phosphate | cytosol | 3.6.1.66 | WP_026693735.1 | -
INSH: Inosine hydrolase | H2O + Inosine => Hypoxanthine + D-Ribose | cytosol | 3.2.2.8 | - | -
LDGUNPD: Linear diguanylate phosphodiesterase | H2O + 5-Phosphoguanylyl(3->5)guanosine => 2 GMP + H+ | cytosol | - | - | -
NDPK1: Nucleoside-diphosphate kinase (ATP:GDP) | ATP + GDP <=> ADP + GTP | cytosol | 2.7.4.6 | WP_026694822.1 | -
NDPK2: Nucleoside-diphosphate kinase (ATP:UDP) | ATP + UDP <=> ADP + UTP | cytosol | 2.7.4.6 | WP_026694822.1 | -
NTPP8: Nucleoside triphosphate pyrophosphorylase (utp) | H2O + UTP => H+ + Diphosphate + UMP | cytosol | 3.6.1.8 | WP_026693213.1 | -
RNTR4: Ribonucleoside triphosphate reductase  UTP | Reduced thioredoxin + UTP => DUTP + H2O + Oxidized thioredoxin | cytosol | 1.17.4.2 | - | -
NNATr: Nicotinate-nucleotide adenylyltransferase | ATP + H+ + Nicotinate D-ribonucleotide <=> Deamino-NAD+ + Diphosphate | cytosol | 2.7.7.18 | WP_026693927.1 | -
NTD2pp: 5'-nucleotidase (UMP) | H2O + UMP => Phosphate + Uridine | periplasm | 3.1.3.5 | WP_081415738.1 | -
NTD4: 5'-nucleotidase (CMP) | CMP + H2O => Cytidine + Phosphate | cytosol | 3.1.3.91 | WP_035323098.1 | -
CYTD: Cytidine deaminase | Cytidine + H+ + H2O => Ammonium + Uridine | cytosol | 3.5.4.5 | WP_026692861.1 or WP_026694523.1 | -
CYTDK1: ATP:cytidine 5'-phosphotransferase | ATP + Cytidine => ADP + CMP + H+ | cytosol | 2.7.1.48 | WP_026693829.1 | -
CYTDK2: Cytidine kinase (GTP) | Cytidine + GTP => CMP + GDP + H+ | cytosol | 2.7.1.48 | WP_026693110.1 or WP_026693829.1 | -
NTD7: 5'-nucleotidase (AMP) | AMP + H2O => Adenosine + Phosphate | cytosol | 3.1.3.5 | WP_035323098.1 | -
ADNK1: Adenosine kinase | Adenosine + ATP => ADP + AMP + H+ | cytosol | 2.7.1.74 | WP_026693542.1 | -
NTP3: Nucleoside-triphosphatase (GTP) | GTP + H2O => GDP + H+ + Phosphate | cytosol | 3.6.5.6 | WP_026692077.1 | -
NTPP2: Nucleoside triphosphate pyrophosphorylase (gtp) | GTP + H2O => GMP + H+ + Diphosphate | cytosol | 3.6.1.8 | WP_026691982.1 or WP_026693213.1 or WP_051348494.1 or WP_081415855.1 | -
NTPP6: Nucleoside triphosphate pyrophosphorylase (atp) | ATP + H2O => AMP + H+ + Diphosphate | cytosol | 3.6.1.8 | WP_026693213.1 | -
RNDR1: Ribonucleoside-diphosphate reductase (ADP) | ADP + Reduced thioredoxin => DADP + H2O + Oxidized thioredoxin | cytosol | 1.17.4.1 | WP_026693024.1 or WP_081415807.1 or (WP_026692960.1 and WP_051348484.1) | -
DADK: Deoxyadenylate kinase | ATP + DAMP <=> ADP + DADP | cytosol | 2.7.4.3 | WP_026693342.1 or WP_026694848.1 | -
NDPK8: Nucleoside-diphosphate kinase (ATP:dADP) | ATP + DADP <=> ADP + DATP | cytosol | 2.7.4.6 | WP_026694822.1 | -
DATPHs: DATP amine hydrolysis (spontaneous) | DATP + H+ + H2O => DITP + Ammonium | cytosol | - | none (spontaneous) | -
NTP11: Nucleoside-triphosphatase (dITP) | DITP + H2O => DIDP + H+ + Phosphate | cytosol | - | WP_035322567.1 | -
NTPP10: Nucleoside triphosphate pyrophosphorylase (ditp) | DITP + H2O => DIMP + H+ + Diphosphate | cytosol | 3.6.1.66 | WP_026693213.1 or WP_026693735.1 | -
NTD12: 5'-nucleotidase (dIMP) | DIMP + H2O => Deoxyinosine + Phosphate | cytosol | - | - | -
NTPP5: Nucleoside triphosphate pyrophosphorylase (datp) | DATP + H2O => DAMP + H+ + Diphosphate | cytosol | 3.6.1.19 | WP_026693213.1 | -
NTD6: 5'-nucleotidase (dAMP) | DAMP + H2O => Deoxyadenosine + Phosphate | cytosol | 3.1.3.89 | WP_035323098.1 | -
RNDR2: Ribonucleoside-diphosphate reductase (GDP) | GDP + Reduced thioredoxin => DGDP + H2O + Oxidized thioredoxin | cytosol | 1.17.4.1 | WP_026693024.1 or WP_081415807.1 or (WP_026692960.1 and WP_051348484.1) | -
DGK1: Deoxyguanylate kinase (dGMP:ATP) | ATP + DGMP <=> ADP + DGDP | cytosol | 2.7.4.8 | WP_026692087.1 | -
NDPK5: Nucleoside-diphosphate kinase (ATP:dGDP) | ATP + DGDP <=> ADP + DGTP | cytosol | 2.7.4.6 | WP_026694822.1 | -
NTPP1: Nucleoside triphosphate pyrophosphorylase (dgtp) | DGTP + H2O => DGMP + H+ + Diphosphate | cytosol | 3.6.1.19 | WP_026691982.1 or WP_026693213.1 or WP_051348494.1 or WP_081415855.1 | -
NTD8: 5'-nucleotidase (dGMP) | DGMP + H2O => Deoxyguanosine + Phosphate | cytosol | 3.1.3.89 | WP_035323098.1 | -
RNDR4: Ribonucleoside-diphosphate reductase (UDP) | Reduced thioredoxin + UDP => DUDP + H2O + Oxidized thioredoxin | cytosol | 1.17.4.1 | WP_026693024.1 or WP_081415807.1 or (WP_026692960.1 and WP_051348484.1) | -

Genes: WP_026695290.1, WP_035321712.1, WP_026693342.1, WP_026693979.1, WP_026693542.1, WP_026693806.1, WP_026692861.1, WP_026694523.1, WP_026693829.1, WP_026693110.1, WP_026694804.1, WP_026694848.1, WP_026692087.1, WP_026691831.1, WP_026693006.1, WP_026694397.1, WP_026694609.1, WP_026696070.1, WP_051348686.1, WP_051348726.1, WP_081415841.1, WP_081415866.1, WP_026693243.1, WP_051348817.1, WP_026694757.1, WP_035321809.1, WP_026695556.1, WP_026693203.1, WP_026695741.1, WP_026695743.1, WP_026695744.1, WP_051348793.1, WP_051348806.1, WP_026691824.1, WP_026694015.1, WP_026694016.1, WP_026694822.1, WP_026693927.1, WP_026695834.1, WP_035323098.1, WP_081415738.1, WP_026692077.1, WP_035322567.1, WP_026691982.1, WP_026693213.1, WP_051348494.1, WP_081415855.1, WP_026693735.1, WP_026694496.1, WP_026695372.1, WP_026692025.1, WP_026695226.1, WP_081415940.1, WP_026694756.1, WP_026694928.1, WP_026693024.1, WP_081415807.1, WP_026692960.1, WP_051348484.1, WP_026694906.1, WP_026692461.1, WP_026692100.1, WP_026695992.1, WP_026693224.1, WP_026694871.1